Oxidative Phosphorylation in Phycisphaera mikurensis NBRC 102666
Subsystem of EMBL GEMs Phycisphaera mikurensis NBRC 102666, a genome-scale metabolic model of Phycisphaera mikurensis NBRC 102666. It holds 8 reactions and 9 genes.
The model file names no subsystems; reactions are grouped by the subsystem or pathway that their identifiers have in BiGG, VMH, KEGG or MetaCyc, so a group may be only a fragment of its pathway.

1. Cytochrome oxidase bd (ubiquinol-8: 2 protons)
   2 H+ [cytosol] + 0.5 O2 [cytosol] + Ubiquinol-8 [cytosol] → H2O [cytosol] + Ubiquinone-8 [cytosol] + 2 H+ [extracellular space]

2. Glucose dehydrogenase (ubiquinone-8 as acceptor) (periplasm)
   Ubiquinone-8 [cytosol] + D-Glucose [periplasm] + H2O [periplasm] → Ubiquinol-8 [cytosol] + D-Gluconate [periplasm] + H+ [periplasm]
   Genes: WP_014435819.1

3. NADH dehydrogenase (menaquinone-8 & 0 protons)
   H+ + Menaquinone 8 + Nicotinamide adenine dinucleotide - reduced → Menaquinol 8 + Nicotinamide adenine dinucleotide  (cytosol)
   Genes: WP_014438461.1

4. NADPH Quinone Reductase (Menaquinone-8)
   H+ + Menaquinone 8 + Nicotinamide adenine dinucleotide phosphate - reduced → Menaquinol 8 + Nicotinamide adenine dinucleotide phosphate  (cytosol)
   Genes: WP_014438461.1

5. NAD transhydrogenase, EC 1.6.1.3
   Nicotinamide adenine dinucleotide + Nicotinamide adenine dinucleotide phosphate - reduced → Nicotinamide adenine dinucleotide - reduced + Nicotinamide adenine dinucleotide phosphate  (cytosol)
   Genes: WP_014436515.1

6. QRr
   H+ + Nicotinamide adenine dinucleotide phosphate - reduced + Ubiquinone → Nicotinamide adenine dinucleotide phosphate + Ubiquinol  (cytosol)
   Genes: WP_014438248.1

7. Trimethylamine N-oxide reductase (demethylmenaquinol 8)
   2-Demethylmenaquinol 8 [cytosol] + H+ [extracellular space] + Trimethylamine N-oxide [extracellular space] → 2-Demethylmenaquinone 8 [cytosol] + H2O [extracellular space] + Trimethylamine [extracellular space]

8. Thioredoxin reductase (NADPH), EC 1.8.1.9
   H+ + Nicotinamide adenine dinucleotide phosphate - reduced + Oxidized thioredoxin → Nicotinamide adenine dinucleotide phosphate + Reduced thioredoxin  (cytosol)
   Genes: WP_014435494.1 or WP_014437834.1 or WP_014437875.1 or WP_014438112.1 or (WP_014437252.1 and WP_014438112.1)

Genes: WP_014435819.1, WP_014438461.1, WP_014436515.1, WP_014438248.1, WP_014435494.1, WP_014437834.1, WP_014437875.1, WP_014438112.1, WP_014437252.1